One subsystem of Path2Models BMID000000140992, a genome-scale metabolic model of Haliangium ochraceum (strain DSM 14365 / JCM 11303 / SMP-2): 4 reactions and 11 genes.
The model assigns no subsystems; reactions are grouped by the KEGG pathway of their KEGG reaction, so a group may be only a fragment of its pathway. Arrows are two-way because the pipeline did not curate directions.

1. Glutathione: 15-HPETE oxidoreductase, EC 1.11.1.9
   15(S)-HPETE(1-) + 2 glutathione <=> glutathione disulfide(2-) + H2O + 15(S)-HETE(1-)  (intracellular)
   Genes: Hoch_5382

2. Glutathione: 5-HPETE oxidoreductase, EC 1.11.1.9
   2 glutathione + 5(S)-HPTE <=> glutathione disulfide(2-) + H2O + 5-hydroxy-6E,8Z,11Z,14Z-icosatetraenoate  (intracellular)
   Genes: Hoch_5382

3. (5-Glutamyl)-peptide:amino-acid 5-glutamyltransferase, EC 2.3.2.2
   H(+) + an L-amino acid + leukotriene C4 <=> 5-L-glutamyl amino acid + leukotriene D4  (intracellular)
   Genes: Hoch_1758 or Hoch_3500 or Hoch_4488 or Hoch_4900 or Hoch_6136 or MetaCyc_GI43_1770_MONOMER or MetaCyc_GI43_4937_MONOMER or MetaCyc_GI43_6181_MONOMER

4. R05055, EC 2.3.2.-, 2.3.2.2, 3.4.13.19, 3.4.14.6
   H2O + leukotriene D4 <=> leukotriene E4(1-) + glycine  (intracellular)
   Genes: MetaCyc_GI43_4822_MONOMER or MetaCyc_GI43_5881_MONOMER

Genes: Hoch_5382, Hoch_1758, Hoch_3500, Hoch_4488, Hoch_4900, Hoch_6136, MetaCyc_GI43_1770_MONOMER, MetaCyc_GI43_4937_MONOMER, MetaCyc_GI43_6181_MONOMER, MetaCyc_GI43_4822_MONOMER, MetaCyc_GI43_5881_MONOMER

Subsystem: Arachidonic acid metabolism